Organism: Rhodotorula toruloides. Proteins placed by automatic annotation (unreviewed entries).

Member: pyridoxal 5'-phosphate synthase (glutamine hydrolyzing) (EC 4.3.3.6). Genes: FGENESH: predicted gene_15.73 (BN2166_0067920, A0A0K3CUJ3)
  aldehydo-D-ribose 5-phosphate + D-glyceraldehyde 3-phosphate + L-glutamine = pyridoxal 5'-phosphate + L-glutamate + phosphate + 3 H2O + H(+) [RHEA:31507]

Pathway: pyridoxal 5'-phosphate biosynthesis (cofactor biosynthesis) in Rhodotorula toruloides.
